MapMan bin: Protein biosynthesis > organelle machinery > mitochondrial ribosome > small ribosomal subunit proteome > component mtRPS18
Species: Aegilops tauschii
Database: MapMan bin assignment (PLAZA 5.0)
Identifier: 17.7.1.2.16
Parent bin: Protein biosynthesis > organelle machinery > mitochondrial ribosome > small ribosomal subunit proteome

Genes assigned to this bin (2):
- AET1Gv20438100
- AET1Gv20602300
